Organism: Scardovia wiggsiae F0424. Proteins placed by automatic annotation (unreviewed entries).

Sub-pathway: UDP-N-acetyl-alpha-D-glucosamine from N-acetyl-alpha-D-glucosamine 1-phosphate
Step 1 of 1: UDP-N-acetylglucosamine diphosphorylase (EC 2.7.7.23); glucosamine-1-phosphate N-acetyltransferase (EC 2.3.1.157). Genes: glmU (HMPREF9156_01108, J0DEB9)
  N-acetyl-alpha-D-glucosamine 1-phosphate + UTP + H(+) = UDP-N-acetyl-alpha-D-glucosamine + diphosphate [RHEA:13509]
  alpha-D-glucosamine 1-phosphate + acetyl-CoA = N-acetyl-alpha-D-glucosamine 1-phosphate + CoA + H(+) [RHEA:13725]

Pathway: UDP-N-acetyl-alpha-D-glucosamine biosynthesis (nucleotide-sugar biosynthesis) in Scardovia wiggsiae F0424.
